Organism: Amborella trichopoda
Source: AmborellaCyc enzyme list, placed on PMN pathways by enzyme name (computationally predicted pathway/genome database)

Steps:
1. L-glutamate + H2O + NAD+ => 2-oxoglutarate + ammonium + NADH + H+ (EC 1.4.1.2)
   enzyme: NAD-dependent glutamate dehydrogenase, encoded by V1.0_SCAFFOLD00004.40, V1.0_SCAFFOLD00002.157

Genes (2): V1.0_SCAFFOLD00004.40, V1.0_SCAFFOLD00002.157

Pathway name: L-glutamate degradation I

Identifier: GLUTAMATE-DEG1-PWY
Synonyms: GDH shunt
Pathway class: L-glutamate Degradation
Evidence in the reference record: computational

Summary (from the reference record of this pathway):
Plants have evolved to capture available carbon and nitrogen and to maintain the balance of the two to meet different needs of cells for carbon and nitrogen compounds. The ammonia assimilation cycle, involving glutamine synthetase and glutamate synthase, and the glutamate dehydrogenase shunt (GDH shunt) play important roles in the maintenance of carbon and nitrogen balance. The former stores extra nitrogen in the form of glutamate, the latter returns carbons in the amino acid back to carbon metabolism. Under severe carbon shortage conditions, glutamate is converted to 2-oxoglutarate via the GDH shunt. 2-oxoglutarate then enters the TCA cycle and carbon metabolism. Plants lacking the capability of operating the GDH shunt, such as the glutamate dehydrogenase null mutants, have inhibited growth, especially under stress when carbon metabolism is in intense demand[PMID 8643469]. The GDH shunt is also thought to provide a means in maintaining the internal glutamate concentration which was shown remarkably constant in Arabidopsis leaves. The only enzyme involved in the GDH shunt, glutamate dehydrogenase, is NADH-dependent and is located in the mitochondria.
